Fusarium venenatum A3/5 draft: iJB1325 (CBS 513.88) transferred, no curation (MGuo-Lab/Fvenenatum-GEM): Reactions with no subsystem (part 4 of 8)
Organism: Fusarium venenatum
1494 reactions and 886 genes.

489. 5'-nucleotidase, EC 3.1.3.5
   dGMP + H2O → Deoxyguanosine + Orthophosphate  (cytoplasm)
   Genes: A0A2L2TIM1

490. Purine nucleotide phosphorylase, xanthosine phosphorylase, EC 2.4.2.1
   Deoxyguanosine + Orthophosphate ⇌ 2-Deoxy-D-ribose 1-phosphate + Guanine  (cytoplasm)
   Genes: EDB82DRAFT_165669 or EDB82DRAFT_473996 or EDB82DRAFT_165669

491. Purine-nucleoside phosphorylase, EC 2.4.2.1
   2-Deoxy-D-ribose 1-phosphate + Uracil → Deoxyuridine + Orthophosphate  (cytoplasm)
   Genes: EDB82DRAFT_165669 or EDB82DRAFT_473996 or EDB82DRAFT_165669

492. Purine-nucleoside phosphorylase, EC 2.4.2.1
   2-Deoxy-D-ribose 1-phosphate + Thymine → Thymidine + Orthophosphate  (cytoplasm)
   Genes: EDB82DRAFT_165669 or EDB82DRAFT_473996 or EDB82DRAFT_165669

493. Hypoxanthine phosphoribosyltransferase, EC 2.4.2.8
   Guanine + 5-Phospho-alpha-D-ribose 1-diphosphate → GMP + Pyrophosphate  (cytoplasm)
   Genes: A0A2L2T876

494. Guanylate kinase, EC 2.7.4.8
   ATP + GMP ⇌ ADP + GDP  (cytoplasm)
   Genes: EDB82DRAFT_562832 or EDB82DRAFT_193842

495. 5'-nucleotidase, EC 3.1.3.5
   GMP + H2O → Guanosine + Orthophosphate  (cytoplasm)
   Genes: A0A2L2TIM1

496. Purine nucleosidase/purine nucleoside hydrolase, EC 3.2.2.1
   Guanosine + H2O → Guanine + D-Ribose  (cytoplasm)
   Genes: EDB82DRAFT_522097

497. D-Ribose reductase, EC 1.1.1.21
   NADPH + D-Ribose ⇌ NADP+ + Ribitol  (cytoplasm)

498. Ribitol dehydrogenase, EC 1.1.1.56
   NAD+ + Ribitol ⇌ NADH + D-Ribulose  (cytoplasm)
   Genes: EDB82DRAFT_102287 or EDB82DRAFT_511624 or EDB82DRAFT_197669 or EDB82DRAFT_510441 or EDB82DRAFT_511624 or EDB82DRAFT_102287

499. Ribitol dehydrogenase, EC 1.1.1.56
   NADP+ + Ribitol ⇌ NADPH + D-Ribulose  (cytoplasm)
   Genes: EDB82DRAFT_197669 or EDB82DRAFT_510441

500. Ribulokinase, EC 2.7.1.47
   ATP + D-Ribulose → ADP + D-Ribulose 5-phosphate  (cytoplasm)
   Genes: EDB82DRAFT_488900

501. Ribulose reductase
   NADPH + D-Ribulose ⇌ D-Arabitol + NADP+  (cytoplasm)

502. Aldehyde reductase, EC 1.1.1.21
   D-Arabinose + NADPH ⇌ D-Arabitol + NADP+  (cytoplasm)

503. D-arabitol dehydrogenase, EC 1.1.1.11
   D-Arabitol + NADP+ ⇌ NADPH + D-Xylulose  (cytoplasm)
   Genes: EDB82DRAFT_507613

504. D-Xylulose reductase (xylitol dehydrogenase), EC 1.1.1.9
   NAD+ + Xylitol ⇌ NADH + D-Xylulose  (cytoplasm)
   Genes: EDB82DRAFT_102287 or EDB82DRAFT_511624 or EDB82DRAFT_102287 or EDB82DRAFT_511624 or EDB82DRAFT_511624 or A0A2L2T0M6

505. Xylulose kinase, EC 2.7.1.17
   ATP + D-Xylulose → ADP + D-Xylulose 5-phosphate  (cytoplasm)
   Genes: A0A2L2TKI7

506. Ribulose reductase (NAD)
   NADH + D-Ribulose ⇌ D-Arabitol + NAD+  (cytoplasm)

507. Inosine kinase, EC 2.7.1.73
   ATP + Guanosine → ADP + GMP  (cytoplasm)

508. DNA-directed DNA polymerase, EC 2.7.7.7
   11.019 ATP + 0.794 dAMP + 0.826 dCMP + 0.826 dGMP + 0.794 dTMP + 7.778 H2O → 11.019 ADP + Deoxyribonucleic acid + 11.019 Orthophosphate  (cytoplasm)
   Genes: (EDB82DRAFT_507851 and A0A2L2U0T8 and EDB82DRAFT_253695) or EDB82DRAFT_501313 or A0A2L2TKS0 or EDB82DRAFT_27242 or A0A2L2SNR9 or A0A2L2TIN8 or A0A2L2THR4 or EDB82DRAFT_155877 or EDB82DRAFT_223220 or A0A2L2T5S6 or EDB82DRAFT_452453

509. Ribonucleotide reductase, small subunit (alt), beta chain, EC 1.17.4.1
   CDP + Reduced thioredoxin → dCDP + H2O + Oxidized thioredoxin  (cytoplasm)
   Genes: A0A2L2TS72 and EDB82DRAFT_513094

510. Nucleoside-diphosphate kinase, EC 2.7.4.6
   ATP + dCDP ⇌ ADP + dCTP  (cytoplasm)
   Genes: A0A2L2TXM7

511. Nucleoside-phosphate kinase/ATP:UMP-CMP phosphotransferase/cytidylate kinase, EC 2.7.4.14
   ATP + dCMP ⇌ ADP + dCDP  (cytoplasm)
   Genes: EDB82DRAFT_229950

512. Ribonucleotide reductase, small subunit (alt), beta chain, EC 1.17.4.1
   Reduced thioredoxin + UDP → dUDP + H2O + Oxidized thioredoxin  (cytoplasm)
   Genes: A0A2L2TS72 and EDB82DRAFT_513094

513. Nucleoside-diphosphate kinase, EC 2.7.4.6
   ATP + dUDP ⇌ ADP + dUTP  (cytoplasm)
   Genes: A0A2L2TXM7

514. dUTP pyrophosphatase (dUTPase), EC 3.6.1.23
   dUTP + H2O → dUMP + Pyrophosphate  (cytoplasm)

515. Thymidylate synthase, EC 2.1.1.45
   dUMP + 5,10-Methylenetetrahydrofolate → 7,8-Dihydrofolate + dTMP  (cytoplasm)
   Genes: EDB82DRAFT_87544

516. dTMP kinase/thymidylate kinase, EC 2.7.4.9
   ATP + dTMP ⇌ ADP + dTDP  (cytoplasm)
   Genes: EDB82DRAFT_578475

517. Nucleoside-diphosphate kinase, EC 2.7.4.6
   ATP + dTDP ⇌ ADP + dTTP  (cytoplasm)
   Genes: A0A2L2TXM7

518. 5'-nucleotidase, EC 3.1.3.5
   dTMP + H2O → Thymidine + Orthophosphate  (cytoplasm)
   Genes: A0A2L2TIM1

519. Uridylate kinase, EC 2.7.4.9
   ATP + dUMP ⇌ ADP + dUDP  (cytoplasm)
   Genes: EDB82DRAFT_578475

520. 5'-nucleotidase, EC 3.1.3.5
   dUMP + H2O → Deoxyuridine + Orthophosphate  (cytoplasm)
   Genes: A0A2L2TIM1

521. choline sulfotransferase, EC 2.8.2.6
   Choline + 3'-Phosphoadenylyl sulfate ⇌ Choline sulfate + Intracellular protons + Adenosine 3',5'-bisphosphate  (cytoplasm)

522. Choline sulphatase, EC 3.1.6.6
   Choline sulfate + Intracellular protons + H2O ⇌ Choline + Sulfate  (cytoplasm)
   Genes: A0A2L2T3I9

523. Nitrite reductase, EC 1.7.1.4
   Intracellular protons + Nitrite + 3 NADPH → 2 H2O + 3 NADP+ + Ammonium  (cytoplasm)
   Genes: EDB82DRAFT_129484

524. Non enzymatic reaction
   Ammonium ⇌ Intracellular protons + Ammonia  (cytoplasm)

525. Porphobilinogen deaminase, EC 2.5.1.61
   4 Intracellular protons + H2O + 4 Porphobilinogen → Preuroporphyrinogen; Hydroxymethylbilane + 4 Ammonium  (cytoplasm)
   Genes: EDB82DRAFT_510626

526. Uroporphyrinogen III synthase, EC 4.2.1.75
   Preuroporphyrinogen; Hydroxymethylbilane → H2O + Uroporphyrinogen III  (cytoplasm)
   Genes: EDB82DRAFT_516626

527. Uroporphyrinogen-III C-methyltransferase, EC 2.1.1.107
   2 S-Adenosyl-L-methionine + Uroporphyrinogen III → Precorrin-2 + 2 S-Adenosyl-L-homocysteine  (cytoplasm)
   Genes: EDB82DRAFT_501106 and EDB82DRAFT_271469

528. Precorrin-2 dehydrogenase, EC 1.3.1.76
   NAD+ + Precorrin-2 → NADH + Sirohydrochlorin  (cytoplasm)
   Genes: EDB82DRAFT_501106 and EDB82DRAFT_271469

529. Sirohydrochlorin ferrochelatase, EC 4.99.1.4
   Fe2+ + Sirohydrochlorin → 2 Intracellular protons + Siroheme  (cytoplasm)
   Genes: EDB82DRAFT_271469 and EDB82DRAFT_501106

530. Iron release from coprogen B
   Coprogen B with iron bound + 3 Intracellular protons → Coprogen B without iron bound + Fe3+  (cytoplasm)

531. Conversion of iron3 to iron2
   Fe3+ → Fe2+  (cytoplasm)

532. Remove? - Taurine deaminase
   Intracellular protons + H2O + Taurine → Isethionic acid + Ammonium  (cytoplasm)

533. Polyphosphate kinase
   ATP + Intracellular protons → ADP + Polyphosphate  (cytoplasm)
   Genes: A0A2L2T0W0

534. Polyphosphate breakdown
   H2O + Polyphosphate → Intracellular protons + Orthophosphate  (cytoplasm)

535. Superoxide dismutase, EC 1.15.1.1
   Intracellular protons + Superoxide → Hydrogen peroxide + Oxygen  (cytoplasm)
   Genes: A0A2L2SW94

536. Thiamine thiazole synthase
   Glycine + 2 Intracellular protons + NAD+ + thiA protein (unused) → ADP-5-ethyl-4-methylthiazole-2-carboxylate + 3 H2O + Nicotinamide + thiA protein (used)  (cytoplasm)
   Genes: EDB82DRAFT_485944

537. Unknown hydrolase
   ADP-5-ethyl-4-methylthiazole-2-carboxylate + H2O → AMP + CO2 + 5-(2-Hydroxyethyl)-4-methylthiazole phosphate; 4-Methyl-5-(2-phosphooxyethyl)thiazole  (cytoplasm)

538. Thiamin phosphate synthase, EC 2.5.1.3
   Intracellular protons + 4-amino-2-methyl-5-phosphooxymethylpyrimidine + 5-(2-Hydroxyethyl)-4-methylthiazole phosphate; 4-Methyl-5-(2-phosphooxyethyl)thiazole → Orthophosphate + Thiamine monophosphate  (cytoplasm)
   Genes: A0A2L2T616

539. Thiamin phosphatase
   H2O + Thiamine monophosphate → Orthophosphate + Thiamine  (cytoplasm)

540. Thiaminpyrophosphokinase, EC 2.7.6.2
   ATP + Thiamine → AMP + Thiamin pyrophosphate  (cytoplasm)
   Genes: EDB82DRAFT_41840

541. Nicotinamidase, EC 3.5.1.19
   H2O + Nicotinamide → Ammonia + Nicotinate  (cytoplasm)
   Genes: EDB82DRAFT_510193

542. Nicotinate phosphoribosyltransferase, EC 2.4.2.11
   Nicotinate + 5-Phospho-alpha-D-ribose 1-diphosphate → Nicotinate D-ribonucleotide + Pyrophosphate  (cytoplasm)
   Genes: A0A2L2T7T6

543. 5'-nucleotidase, EC 3.1.3.5
   H2O + Nicotinate D-ribonucleotide → Nicotinate D-ribonucleoside + Orthophosphate  (cytoplasm)
   Genes: A0A2L2TIM1

544. NMN nucleosidase, EC 3.2.2.14
   H2O + Nicotinamide D-ribonucleotide ⇌ Nicotinamide + D-Ribose 5-phosphate  (cytoplasm)

545. pyridoxal 5-phosphate synthase, EC 4.3.3.6
   L-Glutamine + D-Ribose 5-phosphate + Glycerone phosphate → L-Glutamate + 3 H2O + Orthophosphate + Pyridoxal 5-phosphate  (cytoplasm)
   Genes: EDB82DRAFT_292151 and EDB82DRAFT_292149

546. Histidinol-phosphate aminotransferase, EC 2.6.1.9
   L-Glutamate + 3-(Imidazol-4-yl)-2-oxopropyl phosphate ⇌ 2-Oxoglutarate + L-Histidinol phosphate  (cytoplasm)
   Genes: EDB82DRAFT_527714

547. Homocitrate synthase, EC 2.3.3.14
   Acetyl coenzyme A + 2-Oxoglutarate + H2O → CoA + (R)-2-Hydroxybutane-1,2,4-tricarboxylate  (cytoplasm)
   Genes: A0A2L2SXF9

548. 2-aminoadipate transaminase, EC 2.6.1.39
   2-Oxoadipate + L-Glutamate ⇌ 2-Oxoglutarate + 2-aminoadipate  (cytoplasm)
   Genes: EDB82DRAFT_75904 or EDB82DRAFT_75904

549. Saccharopine dehydrogenase (NAD+, L-lysine forming), EC 1.5.1.7
   H2O + NAD+ + Saccharopine (mitochondrial) ⇌ 2-Oxoglutarate + L-Lysine + NADH  (cytoplasm)
   Genes: EDB82DRAFT_517555 or EDB82DRAFT_493014

550. Phenylalanine:alpha-ketoglutarate aminotransferase, EC 2.6.1.1
   L-Glutamate + Phenylpyruvate ⇌ 2-Oxoglutarate + L-Phenylalanine  (cytoplasm)
   Genes: A0A2L2TPY0 or A0A2L2TPY0 or A0A2L2U1E4 or A0A2L2TYK0 or A0A2L2U5T3 or EDB82DRAFT_469159 or A0A2L2SSG0

551. Tyrosine transaminase, EC 2.6.1.5
   3-(4-Hydroxyphenyl)pyruvate + L-Glutamate ⇌ 2-Oxoglutarate + L-Tyrosine  (cytoplasm)
   Genes: EDB82DRAFT_75904

552. Xanthine dioxygenase, EC 1.14.11.48
   2-Oxoglutarate + Oxygen + Xanthine → CO2 + Succinate + Uric acid  (cytoplasm)
   Genes: EDB82DRAFT_550227

553. tyrosine O-prenyltransferase, EC 2.5.1.122
   Dimethylallyl diphosphate + L-Tyrosine → 4-O-dimethylallyl-L-tyrosine + Pyrophosphate  (cytoplasm)

554. Aminoacyl-tRNA synthetase (Tyr)
   ATP + Aminoacyl-tRNA (Tyr) + L-Tyrosine → Aminoacyl-tRNA (Tyr) loaded + AMP + Pyrophosphate  (cytoplasm)
   Genes: EDB82DRAFT_442474

555. Non-ribosomal peptide synthase
   L-Phenylalanine + L-Tyrosine + 2 L-Valine → 4 H2O + cyclo-(VVFY)  (cytoplasm)

556. Catalase-peroxidase, EC 1.11.1.21
   Oxygen + L-Phenylalanine → CO2 + H2O + 2-Phenylacetamide  (cytoplasm)

557. amidase, EC 3.5.1.4
   H2O + 2-Phenylacetamide → Ammonia + Phenylacetate  (cytoplasm)
   Genes: A0A2L2TPE1

558. Phenylacetaldehyde dehydrogenase, EC 1.2.1.39
   H2O + NAD+ + Phenylacetaldehyde ⇌ NADH + Phenylacetate  (cytoplasm)
   Genes: EDB82DRAFT_475753

559. Phenylacetate 2-hydroxylase, EC 1.14.13.-
   NADPH + Oxygen + Phenylacetate → 2-Hydroxyphenylacetic acid + H2O + NADP+  (cytoplasm)
   Genes: A0A2L2TNV5

560. 2-Phenylacetate 5-hydroxylase
   2-Hydroxyphenylacetic acid + NADPH + Oxygen → H2O + Homogentisate + NADP+  (cytoplasm)
   Genes: EDB82DRAFT_515273

561. Homogentisate oxygenase, EC 1.13.11.5
   Homogentisate + Oxygen → 4-Maleylacetoacetate  (cytoplasm)
   Genes: A0A2L2TL39 or A0A2L2T082

562. Maleylacetoacetate isomerase, EC 5.2.1.2
   4-Maleylacetoacetate ⇌ 4-Fumarylacetoacetate  (cytoplasm)
   Genes: EDB82DRAFT_497860 or EDB82DRAFT_497860

563. Fumarylacetoacetase, EC 3.7.1.2
   4-Fumarylacetoacetate + H2O → Acetoacetate + Fumarate  (cytoplasm)
   Genes: A0A2L2SS62 or EDB82DRAFT_511735 or EDB82DRAFT_462785

564. Acetoacetyl-CoA synthetase, EC 6.2.1.16
   Acetoacetate + ATP + CoA → Acetoacetyl coenzyme A + ADP + Orthophosphate  (cytoplasm)
   Genes: EDB82DRAFT_500712

565. 3-hydroxy-3-methylglutaryl coenzyme A synthase, EC 2.3.3.10
   Acetoacetyl coenzyme A + Acetyl coenzyme A + H2O ⇌ CoA + (S)-3-Hydroxy-3-methylglutaryl-CoA  (cytoplasm)
   Genes: A0A2L2T3M8 or A0A2L2T3M8

566. 3-hydroxy-3-methylglutaryl-coenzyme A (HMG-CoA) reductase isozyme, EC 1.1.1.34
   (S)-3-Hydroxy-3-methylglutaryl-CoA + 2 NADPH ⇌ CoA + (R)-Mevalonate + 2 NADP+  (cytoplasm)
   Genes: EDB82DRAFT_478810 or EDB82DRAFT_478810

567. Mevalonate kinase, EC 2.7.1.36
   ATP + (R)-Mevalonate → ADP + (R)-5-Phosphomevalonate  (cytoplasm)
   Genes: EDB82DRAFT_321628

568. Phosphomevalonate kinase, EC 2.7.4.2
   ATP + (R)-5-Phosphomevalonate → ADP + (R)-5-Diphosphomevalonate  (cytoplasm)
   Genes: A0A2L2SQF3

569. Diphosphomevalonate decarboxylase, EC 4.1.1.33
   ATP + (R)-5-Diphosphomevalonate → ADP + CO2 + Isopentenyl diphosphate + Orthophosphate  (cytoplasm)
   Genes: A0A2L2T912

570. Isopentenyl diphosphate:dimethylallyl diphosphate isomerase (IPP isomerase), EC 5.3.3.2
   Isopentenyl diphosphate ⇌ Dimethylallyl diphosphate  (cytoplasm)
   Genes: EDB82DRAFT_547212

571. Prenyltransferase, EC 2.5.1.1
   Dimethylallyl diphosphate + Isopentenyl diphosphate → Geranyl diphosphate + Pyrophosphate  (cytoplasm)

572. Farnesyl diphosphate synthetase (FPP synthetase), EC 2.5.1.10
   Geranyl diphosphate + Isopentenyl diphosphate → trans,trans-Farnesyl diphosphate + Pyrophosphate  (cytoplasm)
   Genes: EDB82DRAFT_538016

573. Squalene synthase, EC 2.5.1.21
   2 trans,trans-Farnesyl diphosphate + NADPH → NADP+ + 2 Pyrophosphate + Squalene  (cytoplasm)
   Genes: EDB82DRAFT_431477

574. Squalene monooxygenase, EC 1.14.99.7
   NADPH + Oxygen + Squalene → H2O + NADP+ + (S)-2,3-Epoxysqualene  (cytoplasm)
   Genes: EDB82DRAFT_333800

575. 2,3-oxidosqualene-lanosterol cyclase, EC 5.4.99.7
   (S)-2,3-Epoxysqualene ⇌ Lanosterol  (cytoplasm)
   Genes: A0A2L2TSY6

576. Cytochrome p450 lanosterol 14A-demethylase (ERG11)
   Lanosterol + 3 NADPH + 3 Oxygen → 4,4-Dimethyl-5alpha-cholesta-8,14,24-trien-3beta-ol + Formate + 4 H2O + 3 NADP+  (cytoplasm)
   Genes: EDB82DRAFT_446069

577. C-14 sterol reductase (ERG24)
   4,4-Dimethyl-5alpha-cholesta-8,14,24-trien-3beta-ol + NADPH → 14-Demethyllanosterol + NADP+  (cytoplasm)
   Genes: EDB82DRAFT_456525

578. C-4 sterol methyl oxidase (ERG25), EC 1.14.13.72
   14-Demethyllanosterol + 3 NADPH + 3 Oxygen → 4-methylcholesta-8,24-diene-3-ol-4-carboxylate + Intracellular protons + 4 H2O + 3 NADP+  (cytoplasm)
   Genes: A0A2L2T4H8
   Rhea 32318

579. Amidase, EC 3.5.1.4
   Intracellular protons + H2O + Propionamide → Ammonium + Propanoate  (cytoplasm)

580. Aldehyde dehydrogenase (NAD+), EC 1.2.1.3
   H2O + NAD+ + Propionaldehyde ⇌ NADH + Propanoate  (cytoplasm)
   Genes: EDB82DRAFT_490633 or EDB82DRAFT_44834 or EDB82DRAFT_43077 or EDB82DRAFT_456562 or A0A2L2SQD9 or EDB82DRAFT_43077

581. Propanoate:CoA ligase (AMP-forming), EC 6.2.1.17
   ATP + CoA + Propanoate → AMP + Pyrophosphate + Propanoyl-CoA  (cytoplasm)

582. DtbA PKS
   3 Malonyl coenzyme A + Propanoyl-CoA + 2 S-Adenosyl-L-methionine → 6-ethyl-2,4-dihydroxy-3,5-dimethylbenzaldehyde + 3 CO2 + 4 CoA + 2 S-Adenosyl-L-homocysteine  (cytoplasm)

583. Cyanase, EC 4.2.1.104
   Cyanate + Intracellular protons + H2O → CO2 + Ammonia  (cytoplasm)
   Genes: A0A2L2T6L3

584. Unknown phosphatase, EC 3.1.3.104
   5-amino-6-(5-phospho-β-D-ribosylamino)uracil + 2 Intracellular protons + H2O → 5-amino-6-(D-ribitylamino)uracil + Orthophosphate  (cytoplasm)

585. Iron release of ferrichrome
   Ferrichrome (iron bound) + 3 Intracellular protons → Ferrichrome (no iron bound); Deferrichrome + Fe3+  (cytoplasm)

586. Prenyltransferase, EC 2.5.1.1
   trans,trans-Farnesyl diphosphate + (1R,5R,6R)-5-hydroxy-4-methyl-7-oxabicyclo[4.1.0]hept-3-en-2-one → 7-deacetoxyyanuthone A + Pyrophosphate  (cytoplasm)

587. Cytochrome P450, EC 1.4.-.-
   7-deacetoxyyanuthone A + NADPH + Oxygen → 22-deacetylyanuthone A + H2O + NADP+  (cytoplasm)
   Genes: EDB82DRAFT_522669

588. O-Mevalon transferase
   22-deacetylyanuthone A + Mevalon → H2O + Yanuthone E  (cytoplasm)

589. Oxidase
   NADP+ + Yanuthone E ⇌ NADPH + Yanuthone D  (cytoplasm)

590. Oxidation of yanuthone E
   2 NADPH + Oxygen + Yanuthone E → H2O + 2 NADP+ + Yanuthone J  (cytoplasm)

591. Oxidation of 22-deacetylyanuthone A
   22-deacetylyanuthone A + NADPH + Oxygen → H2O + NADP+ + Yanuthone H  (cytoplasm)

592. Oxidation of 7-deacetoxyyanuthone A
   7-deacetoxyyanuthone A + NADPH + Oxygen → H2O + NADP+ + Yanuthone F  (cytoplasm)

593. Glycosylation of Yanuthone F
   alpha-D-Glucose + Yanuthone F → H2O + Yanuthone G  (cytoplasm)

594. Nonaprenyl diphosphate biosynthesis, EC 2.5.1.84
   Geranyl diphosphate + 7 Isopentenyl diphosphate → all-trans-nonaprenyl diphosphate + 7 Pyrophosphate  (cytoplasm)
   Genes: A0A2L2TEZ5

595. tyrosine O-prenyltransferase, EC 2.5.1.122
   Dimethylallyl diphosphate + D-Tyrosine → 4-O-dimethylallyl-D-tyrosine + Pyrophosphate  (cytoplasm)

596. tyrosine O-prenyltransferase, EC 2.5.1.122
   alpha-methyl-L-tyrosine + Dimethylallyl diphosphate → 2-amino-2-methyl-3-{4-[(3-methylbut-2-en-1-yl)oxy]phenyl}propanoic acid + Pyrophosphate  (cytoplasm)

597. tyrosine O-prenyltransferase, EC 2.5.1.122
   3-fluoro-D-tyrosine + Dimethylallyl diphosphate → (2R)-2-amino-3-{3-fluoro-4-[(3-methylbut-2-en-1-yl)oxy]phenyl}propanoic acid + Pyrophosphate  (cytoplasm)

598. tyrosine O-prenyltransferase, EC 2.5.1.122
   3-fluoro-L-tyrosine + Dimethylallyl diphosphate → (2S)-2-amino-3-{3-fluoro-4-[(3-methylbut-2-en-1-yl)oxy]phenyl}propanoic acid + Pyrophosphate  (cytoplasm)

599. tyrosine O-prenyltransferase, EC 2.5.1.122
   3-iodo-L-tyrosine + Dimethylallyl diphosphate → (2S)-2-amino-3-{3-iodo-4-[(3-methylbut-2-en-1-yl)oxy]phenyl}propanoic acid + Pyrophosphate  (cytoplasm)

600. tyrosine O-prenyltransferase, EC 2.5.1.122
   Dimethylallyl diphosphate + 3,4-Dihydroxy-L-phenylalanine → (2S)-2-amino-3-{3-hydroxy-4-[(3-methylbut-2-en-1-yl)oxy]phenyl}propanoic acid + Pyrophosphate  (cytoplasm)

601. tyrosine O-prenyltransferase, EC 2.5.1.122
   4-Amino-L-phenylalanine + Dimethylallyl diphosphate → (2S)-2-amino-3-{4-[(3-methylbut-2-en-1-yl)amino]phenyl}propanoic acid + Pyrophosphate  (cytoplasm)

602. tyrosine O-prenyltransferase, EC 2.5.1.122
   Dimethylallyl diphosphate + L-Tryptophan → 7-(3-methylbut-2-enyl)-L-tryptophan + Pyrophosphate  (cytoplasm)

603. tyrosine O-prenyltransferase, EC 2.5.1.122
   4-Methyl-L-tryptophan + Dimethylallyl diphosphate → (2S)-2-amino-3-[4-methyl-7-(3-methylbut-2-en-1-yl)-1H-indol-3-yl]propanoic acid + Pyrophosphate  (cytoplasm)

604. tyrosine O-prenyltransferase, EC 2.5.1.122
   4-Methyl-D-tryptophan + Dimethylallyl diphosphate → (2R)-2-amino-3-[4-methyl-7-(3-methylbut-2-en-1-yl)-1H-indol-3-yl]propanoic acid + Pyrophosphate  (cytoplasm)

605. Mevalonate oxidase
   (R)-Mevalonate + Oxygen → H2O + Mevalon  (cytoplasm)

606. Homogentisate  monooxidase, EC 1.13.12.-
   Homogentisate + Oxygen → CO2 + Gentisate aldehyde + H2O  (cytoplasm)

607. r981, EC 1.2.3.1
   Gentisate aldehyde + H2O + Oxygen → Gentisate + Hydrogen peroxide  (cytoplasm)

608. gentisate 1,2-dioxygenase, EC 1.13.11.4
   Gentisate + Oxygen → 3-Maleylpyruvate  (cytoplasm)
   Genes: A0A2L2TCR9 or EDB82DRAFT_429097

609. maleylpyruvate isomerase, EC 5.2.1.4
   3-Maleylpyruvate ⇌ 3-Fumarylpyruvate  (cytoplasm)
   Genes: EDB82DRAFT_497860

610. Phenylacetate hydroxylase
   NADPH + Oxygen + Phenylacetate → 4-Hydroxyphenylacetic acid + H2O + NADP+  (cytoplasm)
   Genes: A0A2L2TNV5 or A0A2L2TNV5

611. 4-hydroxyphenylacetic acid monoxygenase, EC 1.14.14.9
   4-Hydroxyphenylacetic acid + NADPH + Oxygen → 4-Hydroxymandelate + H2O + NADP+  (cytoplasm)

612. 4-hydroxymandelate dehydrogenase
   4-Hydroxymandelate + NADP+ ⇌ 4-Hydroxybenzoylformate + NADPH  (cytoplasm)
   Genes: EDB82DRAFT_499165

613. 4-hydroxybenzoylformic acid decarboxylase
   4-Hydroxybenzoylformate → 4-Hydroxybenzaldehyde + CO2  (cytoplasm)

614. 4-hydroxymandelate dehydrogenase
   4-Hydroxymandelate + NAD+ → 4-Hydroxybenzoylformate + NADH  (cytoplasm)
   Genes: EDB82DRAFT_499165

615. phenylacetic acid 3-hydroxylase
   NADPH + Oxygen + Phenylacetate → 3-hydroxyphenylacetic acid + H2O + NADP+  (cytoplasm)

616. m-hydroxy phenylacetic acid decarboxylase
   3-hydroxyphenylacetic acid → CO2 + m-Cresol  (cytoplasm)

617. m-Cresol hydroxylase, EC 1.14.13.-
   m-Cresol + NADPH + Oxygen → H2O + NADP+ + Toluquinol  (cytoplasm)

618. putative Dehydrogenase, EC 1.14.-.-
   NADPH + Oxygen + Toluquinol → H2O + NADP+ + (1S,6R)-3-methyl-7-oxabicyclo[4.1.0]hepta-2,4-diene-2,5-diol  (cytoplasm)

619. Keto-enol tautomerie
   (1S,6R)-3-methyl-7-oxabicyclo[4.1.0]hepta-2,4-diene-2,5-diol ⇌ (1R,5R,6R)-5-hydroxy-4-methyl-7-oxabicyclo[4.1.0]hept-3-en-2-one  (cytoplasm)

620. m-cresol hydroxylase
   m-Cresol + NADPH + Oxygen → 3-hydroxybenzyl alcohol + H2O + NADP+  (cytoplasm)

621. m-hydroxy benzyl alcohol dehydrogenase
   3-hydroxybenzyl alcohol + NAD+ ⇌ 3-hydroxybenzaldehyde + NADH  (cytoplasm)

622. m-hydroxy benzaldehyde dehydrogenase
   3-hydroxybenzaldehyde + NADH + Oxygen → 3-Hydroxybenzoate + H2O + NAD+  (cytoplasm)

623. 3-hydroxybenzoate 4-hydroxylase, EC 1.14.13.23
   3-Hydroxybenzoate + NADPH + Oxygen → H2O + NADP+ + Protocatechuate  (cytoplasm)
   Genes: A0A2L2TQV2 or A0A2L2TMT2

624. 3-hydroxyphenylacetate 6-hydroxylase, EC 1.14.13.63
   3-hydroxyphenylacetic acid + NADPH + Oxygen → H2O + Homogentisate + NADP+  (cytoplasm)
   Genes: EDB82DRAFT_446957

625. Aromatic-L-amino-acid decarboxylase;, EC 4.1.1.28
   L-Phenylalanine → CO2 + Phenylethylamine  (cytoplasm)
   Genes: A0A2L2TTM4

626. Amine monooxygenase, EC 1.4.3.4
   H2O + Oxygen + Phenylethylamine → Hydrogen peroxide + Ammonia + Phenylacetaldehyde  (cytoplasm)
   Genes: EDB82DRAFT_561048 or EDB82DRAFT_561048

627. Artificial reaction, chlor left out
   4 Acetyl coenzyme A + Malonyl coenzyme A + L-Phenylalanine → 5 CoA + Ochratoxin A  (cytoplasm)

628. Ochratoxin A hydrolysis
   H2O + Ochratoxin A → Ochratoxin alpha + L-Phenylalanine  (cytoplasm)

629. Aminoacyl-tRNA synthetase (Phe)
   ATP + L-Phenylalanine + Aminoacyl-tRNA (Phe) → Aminoacyl-tRNA (Phe) loaded + AMP + Pyrophosphate  (cytoplasm)
   Genes: EDB82DRAFT_521074 or A0A2L2TA94 or EDB82DRAFT_513005

630. Non-ribosomal peptide synthase
   2 L-Phenylalanine + 2 L-Valine → 4 H2O + cyclo-(VVFF)  (cytoplasm)

631. Aminoacyl-tRNA synthetase (Lys)
   ATP + L-Lysine + Aminoacyl-tRNA (Lys) → Aminoacyl-tRNA (Lys) loaded + AMP + Pyrophosphate  (cytoplasm)
   Genes: A0A2L2TVW4 or A0A2L2T765

632. L-aminoadipate-semialdehyde dehydrogenase, EC 1.2.1.31
   2-aminoadipate + NADPH → 2-aminoadipate-semialdehyde (mitochondrial) + H2O + NADP+  (cytoplasm)
   Genes: A0A2L2THS5 or EDB82DRAFT_438116 or EDB82DRAFT_496728

633. Saccharopine dehydrogenase (NADP+, L-glutamate forming), EC 1.5.1.10
   2-aminoadipate-semialdehyde (mitochondrial) + L-Glutamate + NADPH ⇌ H2O + NADP+ + Saccharopine (mitochondrial)  (cytoplasm)
   Genes: EDB82DRAFT_493128 or EDB82DRAFT_493128

634. L-aminoadipate-semialdehyde dehydrogenase, EC 1.2.1.31
   2-aminoadipate + NADH → 2-aminoadipate-semialdehyde (mitochondrial) + H2O + NAD+  (cytoplasm)
   Genes: A0A2L2THS5 or EDB82DRAFT_438116 or EDB82DRAFT_496728

635. Histidinol phosphatase, EC 3.1.3.15
   H2O + L-Histidinol phosphate → L-Histidinol + Orthophosphate  (cytoplasm)
   Genes: EDB82DRAFT_296897

636. Histidinol dehydrogenase, EC 1.1.1.23
   H2O + L-Histidinol + 2 NAD+ ⇌ L-Histidine + 2 NADH  (cytoplasm)
   Genes: EDB82DRAFT_565327 or EDB82DRAFT_565327

637. histidine decarboxylase, EC 4.1.1.22
   L-Histidine → CO2 + Histamine  (cytoplasm)
   Genes: A0A2L2TTM4 or A0A2L2TTM4

638. histamine N-acetyltransferase
   Acetyl coenzyme A + Histamine ⇌ CoA + N-Acetylhistamine  (cytoplasm)

639. 4-amino-5-hydroxymethyl-2-methylpyrimidine phosphate synthase
   L-Histidine + Pyridoxal 5-phosphate → 3-Oxopropanoic acid + 4-amino-2-methyl-5-phosphooxymethylpyrimidine  (cytoplasm)
   Genes: EDB82DRAFT_423323

640. Aminoacyl-tRNA synthetase (His)
   ATP + L-Histidine + Aminoacyl-tRNA (His) → Aminoacyl-tRNA (His) loaded + AMP + Pyrophosphate  (cytoplasm)
   Genes: A0A2L2STW7

641. Histidine ammonia-lyase, EC 4.3.1.3
   L-Histidine → Ammonia + trans-urocanic acid  (cytoplasm)

642. 1-pyrroline-5-carboxylate dehydrogenase, EC 1.5.1.12
   L-Glutamate + NADH ⇌ L-Glutamate 5-semialdehyde + H2O + NAD+  (cytoplasm)
   Genes: EDB82DRAFT_498277 or EDB82DRAFT_83229

643. Non enzymatic reaction
   L-Glutamate 5-semialdehyde ⇌ H2O + (S)-1-Pyrroline-5-carboxylate  (cytoplasm)

644. Pyrroline-5-carboxylate reductase, EC 1.5.1.2
   NADPH + (S)-1-Pyrroline-5-carboxylate ⇌ NADP+ + L-Proline  (cytoplasm)
   Genes: EDB82DRAFT_498280 or A0A2L2TRE5 or EDB82DRAFT_545811

645. Aminoacyl-tRNA synthetase (Pro)
   ATP + L-Proline + Aminoacyl-tRNA (Pro) → Aminoacyl-tRNA (Pro) loaded + AMP + Pyrophosphate  (cytoplasm)
   Genes: EDB82DRAFT_451917

646. 1-pyrroline-5-carboxylate dehydrogenase, EC 1.5.1.12
   2 H2O + NAD+ + (S)-1-Pyrroline-5-carboxylate ⇌ L-Glutamate + NADH  (cytoplasm)
   Genes: EDB82DRAFT_498277 or EDB82DRAFT_83229

647. Gamma-glutamyl kinase, glutamate kinase, EC 2.7.2.11
   ATP + L-Glutamate → ADP + alpha-D-Glutamyl phosphate  (cytoplasm)
   Genes: A0A2L2SU34

648. Aminoacyl-tRNA synthetase (Glu)
   ATP + L-Glutamate + Aminoacyl-tRNA (Glu) → Aminoacyl-tRNA (Glu) loaded + AMP + Pyrophosphate  (cytoplasm)
   Genes: EDB82DRAFT_429827 or EDB82DRAFT_500783

649. Unknown phosphatase
   H2O + Pyridoxal 5-phosphate → Orthophosphate + Pyridoxal  (cytoplasm)

650. Pyridoxal kinase, EC 2.7.1.35
   ATP + Pyridoxal → ADP + Pyridoxal 5-phosphate  (cytoplasm)
   Genes: A0A2L2TTY5

651. Uroporphyrinogen decarboxylase, EC 4.1.1.37
   Uroporphyrinogen III → 4 CO2 + Coproporphyrinogen III  (cytoplasm)
   Genes: A0A2L2TB04

652. 3' - 5' bisphosphate nucleotidase, EC 3.1.3.7
   H2O + Adenosine 3',5'-bisphosphate → AMP + Orthophosphate  (cytoplasm)
   Genes: A0A2L2T5A2

653. pynA PKS and pynI
   Acetyl coenzyme A + 6 Malonyl coenzyme A + 7 NADPH + L-Serine → 6 CO2 + 7 CoA + 6 H2O + 7 NADP+ + Pyranonigrin J  (cytoplasm)

654. Methylation of pyronanogrin J
   S-Adenosyl-L-methionine + Pyranonigrin J → S-Adenosyl-L-homocysteine + Pyranonigrin I  (cytoplasm)
   Genes: EDB82DRAFT_570969

655. Cyclization of pyranonigrin I
   2 NADPH + Oxygen + Pyranonigrin I → 4 Intracellular protons + H2O + 2 NADP+ + Pyranonigrin H  (cytoplasm)

656. Dehydration of pyranonigrin H
   Pyranonigrin H → H2O + Pyranonigrin E  (cytoplasm)
   Genes: EDB82DRAFT_558696

657. Reduction of pyraginone E
   NADPH + Pyranonigrin E → NADP+ + Pyranonigrin G  (cytoplasm)

658. Oxidation of pyraginone G
   NADP+ + Pyranonigrin G → NADPH + Pyranonigrin E  (cytoplasm)

659. Cyclization of pyranonigrin J
   2 NADPH + Oxygen + Pyranonigrin J → 4 Intracellular protons + H2O + 2 NADP+ + De-methyl pyranonigrin H  (cytoplasm)

660. Dehydration of de-metyhl pyranonigrin H
   De-methyl pyranonigrin H → H2O + De-methyl pyranonigrin E  (cytoplasm)
   Genes: EDB82DRAFT_558696

661. Reduction of de-methyl pyranonigrin E
   NADPH + De-methyl pyranonigrin E → NADP+ + Pyranonigrin K  (cytoplasm)

662. Aminoacyl-tRNA synthetase (Ser)
   ATP + L-Serine + Aminoacyl-tRNA (Ser) → Aminoacyl-tRNA (Ser) loaded + AMP + Pyrophosphate  (cytoplasm)
   Genes: A0A2L2TQ00

663. Anthranilate synthase (trpC), EC 4.1.3.27
   Chorismate + L-Glutamine → Anthranilate + L-Glutamate + Pyruvate  (cytoplasm)
   Genes: EDB82DRAFT_298508

664. Hydroxylation of antrhanilic acid
   Anthranilate + NADPH + Oxygen → H2O + 3-Hydroxyanthranilate + NADP+  (cytoplasm)

665. 3-Hydroxyanthranilat-3,4-Dioxygenase, EC 1.13.11.6
   3-Hydroxyanthranilate + Oxygen → H2O + Quinolinate  (cytoplasm)
   Genes: A0A2L2SNJ9

666. Phosphoribosylpyrophosphate amidotransferase/amidophosphoribosyltransferase, EC 2.4.2.14
   L-Glutamine + H2O + 5-Phospho-alpha-D-ribose 1-diphosphate → L-Glutamate + Pyrophosphate + 5-Phosphoribosylamine  (cytoplasm)
   Genes: EDB82DRAFT_529423

667. Glycinamide ribotide synthetase and aminoimidazole ribotide synthetase/phosphoribosylamine-glycine ligase, EC 6.3.4.13
   ATP + Glycine + 5-Phosphoribosylamine → ADP + 5'-Phosphoribosylglycinamide + Orthophosphate  (cytoplasm)
   Genes: A0A2L2T8X0

668. Phosphoribosylglycinamide formyltransferase, EC 2.1.2.2
   10-Formyltetrahydrofolate + 5'-Phosphoribosylglycinamide ⇌ 5'-Phosphoribosyl-N-formylglycinamide + Tetrahydrofolate  (cytoplasm)
   Genes: EDB82DRAFT_495426

669. 5'-phosphoribosylformyl glycinamidine synthetase, EC 6.3.5.3
   ATP + 5'-Phosphoribosyl-N-formylglycinamide + L-Glutamine + H2O → ADP + 2-(Formamido)-N1-(5'-phosphoribosyl)acetamidine + L-Glutamate + Orthophosphate  (cytoplasm)
   Genes: EDB82DRAFT_509393

670. Phosphoribosylformylglycinamide cyclo-ligase, EC 6.3.3.1
   ATP + 2-(Formamido)-N1-(5'-phosphoribosyl)acetamidine → ADP + Aminoimidazole ribotide + Orthophosphate  (cytoplasm)
   Genes: A0A2L2T8X0

671. Phosphoribosylaminoimidazole carboxylase (Ade2 homolog), EC 4.1.1.21
   Aminoimidazole ribotide + CO2 → 1-(5-Phospho-D-ribosyl)-5-amino-4-imidazolecarboxylate  (cytoplasm)
   Genes: EDB82DRAFT_416

672. Phosphoribosyl amino imidazolesuccinocarbozamide synthetase (Ade1 homolog), EC 6.3.2.6
   L-Aspartate + ATP + 1-(5-Phospho-D-ribosyl)-5-amino-4-imidazolecarboxylate → ADP + Orthophosphate + 1-(5'-Phosphoribosyl)-5-amino-4-(N-succinocarboxamide)-imidazole  (cytoplasm)
   Genes: EDB82DRAFT_271445

673. GMP synthase, EC 6.3.5.2
   ATP + L-Glutamine + H2O + Xanthosine 5'-phosphate → AMP + L-Glutamate + GMP + Pyrophosphate  (cytoplasm)
   Genes: A0A2L2TNK7

674. Carbamoyl-phosphate synthetase, aspartate transcarbamylase, and glutamine amidotransferase, EC 6.3.5.5
   2 ATP + CO2 + L-Glutamine + 2 H2O → 2 ADP + Carbamoyl phosphate + L-Glutamate + Orthophosphate  (cytoplasm)

675. Aspartate-carbamoyltransferase, EC 2.1.3.2
   L-Aspartate + Carbamoyl phosphate → N-Carbamoyl-L-aspartate + Orthophosphate  (cytoplasm)
   Genes: EDB82DRAFT_559434

676. Dihydroorotase, EC 3.5.2.3
   N-Carbamoyl-L-aspartate ⇌ (S)-Dihydroorotate + H2O  (cytoplasm)
   Genes: EDB82DRAFT_508883 or EDB82DRAFT_559434

677. Dihydroorotate dehydrogenase, EC 1.3.3.1
   (S)-Dihydroorotate + Oxygen → Hydrogen peroxide + Orotate  (cytoplasm)
   Genes: EDB82DRAFT_431134

678. Orotate phosphoribosyltransferase 1, EC 2.4.2.10
   Orotate + 5-Phospho-alpha-D-ribose 1-diphosphate → Orotidine 5'-phosphate + Pyrophosphate  (cytoplasm)
   Genes: EDB82DRAFT_468334

679. Orotidine-5'-phosphate decarboxylase (pyrA), EC 4.1.1.23
   Orotidine 5'-phosphate → CO2 + UMP  (cytoplasm)
   Genes: EDB82DRAFT_313436

680. CTP synthase, EC 6.3.4.2
   ATP + L-Glutamine + H2O + UTP → ADP + CTP + L-Glutamate + Orthophosphate  (cytoplasm)
   Genes: A0A2L2SSD5

681. Nucleoside-diphosphate kinase, EC 2.7.4.6
   ADP + CTP ⇌ ATP + CDP  (cytoplasm)
   Genes: A0A2L2TXM7

682. Adenylate kinase, EC 2.7.4.3
   AMP + CTP ⇌ ADP + CDP  (cytoplasm)
   Genes: A0A2L2STP6 or A0A2L2TVX5

683. Cytidylate kinase, EC 2.7.4.14
   ADP + CDP ⇌ ATP + CMP  (cytoplasm)
   Genes: EDB82DRAFT_229950

684. Dolichol kinase, EC 2.7.1.108
   CTP + Dolichol → CDP + Dolichyl phosphate  (cytoplasm)
   Genes: A0A2L2TMU4

685. Aminoacyl-tRNA synthetase (Gln)
   ATP + L-Glutamine + Aminoacyl-tRNA (Gln) → Aminoacyl-tRNA (Gln) loaded + AMP + Pyrophosphate  (cytoplasm)
   Genes: A0A2L2TZ72

686. L-amino acid oxidase, EC 1.4.3.2
   L-Aspartate + H2O + Oxygen → Hydrogen peroxide + Ammonia + Oxaloacetate  (cytoplasm)
   Genes: EDB82DRAFT_494265

687. Tartrate dehydratase, EC 4.2.1.32
   Tartrate ⇌ H2O + Oxaloacetate  (cytoplasm)

688. Citrate synthase, EC 2.3.3.1
   Acetyl coenzyme A + H2O + Oxaloacetate → Citrate + CoA  (cytoplasm)
   Genes: EDB82DRAFT_486238 or EDB82DRAFT_486238

689. ATP:citrate oxaloacetate-lyase ((pro-3S)-CH2COO- ->acetyl-CoA) (ATP-dephosphorylating) subunit 2, EC 2.3.3.8
   ATP + Citrate + CoA → Acetyl coenzyme A + ADP + Oxaloacetate + Orthophosphate  (cytoplasm)
   Genes: (EDB82DRAFT_325381 and EDB82DRAFT_515413) or EDB82DRAFT_325381 or EDB82DRAFT_515413

690. vanillin synthase, EC 4.1.2.41
   4-Hydroxy-3-methoxyphenyl-beta-hydroxypropanoyl-CoA ⇌ Acetyl coenzyme A + Vanillin  (cytoplasm)

691. homoserine O-acetyltransferase, EC 2.3.1.31
   Acetyl coenzyme A + L-Homoserine ⇌ CoA + O-Acetyl-L-homoserine  (cytoplasm)
   Genes: A0A2L2U2F5

692. Acetyl-CoA C-acetyltransferase, acetoacetyl-CoA thiolase, EC 2.3.1.9
   2 Acetyl coenzyme A → Acetoacetyl coenzyme A + CoA  (cytoplasm)
   Genes: EDB82DRAFT_509803

693. 6-MSA synthase
   Acetyl coenzyme A + 3 Malonyl coenzyme A + NADPH → 6-Methylsalicylic acid + 3 CO2 + 4 CoA + H2O + NADP+  (cytoplasm)

694. 6-MSA decarboxylase, EC 4.1.1.52
   6-Methylsalicylic acid → CO2 + m-Cresol  (cytoplasm)

695. Carnitine O-acetyltransferase, EC 2.3.1.7
   Acetyl coenzyme A + Carnitine ⇌ Acetyl-carnitine + CoA  (cytoplasm)
   Genes: EDB82DRAFT_424660

696. PKS producing 4,7-Dihydroxy-5-methylcoumarin
   Acetyl coenzyme A + 4 Malonyl coenzyme A ⇌ 4,7-Dihydroxy-5-methylcoumarin + 5 CoA  (cytoplasm)

697. Methylation of 4,7-dihydroxy-5-methylcoumarin
   4,7-Dihydroxy-5-methylcoumarin + S-Adenosyl-L-methionine → 7-Hydroxy-4-methoxy-5-methylcoumarin + S-Adenosyl-L-homocysteine  (cytoplasm)
   Genes: EDB82DRAFT_570969

698. Orlandin synthesis
   2 7-Hydroxy-4-methoxy-5-methylcoumarin ⇌ Orlandin  (cytoplasm)

699. Demethylkotanin synthesis
   Orlandin + S-Adenosyl-L-methionine → Demethylkotanin + S-Adenosyl-L-homocysteine  (cytoplasm)

700. Kotanin synthesis
   Demethylkotanin + S-Adenosyl-L-methionine → (+)-kotanin + S-Adenosyl-L-homocysteine  (cytoplasm)

701. albA PKS
   Acetyl coenzyme A + 6 Malonyl coenzyme A → 6 CO2 + 7 CoA + H2O + Common intermediate in naphtha-gamma-pyrone and melanine synthesis  (cytoplasm)
   Genes: A0A2L2TDU4

702. Cyclization to YWA1
   Common intermediate in naphtha-gamma-pyrone and melanine synthesis ⇌ YWA1  (cytoplasm)

703. Aurasperone B synthesis
   NADP+ + 4 S-Adenosyl-L-methionine + 2 YWA1 → NADPH + 4 S-Adenosyl-L-homocysteine + Aurasperone B  (cytoplasm)

704. Dehydration of Aurasperone B to Fonsecinone C
   Aurasperone B → H2O + Fonsecinone C  (cytoplasm)

705. Dehydration of Aurasperone B to Fonsecinone B
   Aurasperone B → H2O + Fonsecinone B  (cytoplasm)